Organism: Danio rerio

Ligands in cell-cell communication lists:
- dkk1b: listed by ConnectomeDB2025; inferred from the human pair; PMID 27322059
- dkk3b: listed by ConnectomeDB2025; inferred from the human pair; PMID 39571512
- fzd8a: listed by ConnectomeDB2025; inferred from the human pair; PMID 28893174
- mbl2: listed by ConnectomeDB2025; inferred from the human pair; PMID 16556726

Receptor: ckap4